Organism: Arabidopsis halleri

Inferred computationally, by protein orthology, from the curated rice pathway; names of forms and residue numbers follow that pathway's proteins.

Steps:

1. pantoyl lactone+beta-alanine->pantothenate
pantoyl lactone + b-Ala → PanK
Location: cytosol
Catalysed by: g28945, pantoate-beta-alanine ligase activity (EC 6.3.2.1)
Where:
  pantoyl lactone = (R)-pantolactone
  b-Ala = beta-alanine zwitterion
  PanK = (R)-pantothenate
Leads on, in another pathway, to: Pantothenate kinase

Participating genes (1): g28945

These steps make up the pathway: Pantothenate biosynthesis III
Plant Reactome R-AHA-1119568; GO: pantothenate biosynthetic process (GO:0015940)

Part of: Cofactor biosyntheses